L-lysine biosynthesis via DAP pathway in Sphingobacterium detergens

Class: Amino-acid biosynthesis. Proteins placed by automatic annotation (unreviewed entries).

Sub-pathway: (S)-tetrahydrodipicolinate from L-aspartate
Step 1 of 4: aspartate kinase (EC 2.7.2.4). Genes: DFQ12_4177 (A0A420ARB0), DFQ12_0574 (A0A420BGC5)
  L-aspartate + ATP = 4-phospho-L-aspartate + ADP [RHEA:23776]
Step 1 of 4: aspartate kinase (EC 2.7.2.4); homoserine dehydrogenase (EC 1.1.1.3). Genes: DFQ12_5713 (A0A420ACM1)
  L-aspartate + ATP = 4-phospho-L-aspartate + ADP [RHEA:23776]
  L-homoserine + NAD(+) = L-aspartate 4-semialdehyde + NADH + H(+) [RHEA:15757]
  L-homoserine + NADP(+) = L-aspartate 4-semialdehyde + NADPH + H(+) [RHEA:15761]
Step 2 of 4: aspartate-semialdehyde dehydrogenase (EC 1.2.1.11). Genes: asd (DFQ12_3694, A0A420AYN9)
  L-aspartate 4-semialdehyde + phosphate + NADP(+) = 4-phospho-L-aspartate + NADPH + H(+) [RHEA:24284]
Step 3 of 4: 4-hydroxy-tetrahydrodipicolinate synthase (EC 4.3.3.7). Genes: dapA (DFQ12_5409, A0A420ADG4)
  L-aspartate 4-semialdehyde + pyruvate = (2S,4S)-4-hydroxy-2,3,4,5-tetrahydrodipicolinate + H2O + H(+) [RHEA:34171]
Step 4 of 4: 4-hydroxy-tetrahydrodipicolinate reductase (EC 1.17.1.8). Genes: dapB (DFQ12_3596, A0A420AYB5)
  (S)-2,3,4,5-tetrahydrodipicolinate + NAD(+) + H2O = (2S,4S)-4-hydroxy-2,3,4,5-tetrahydrodipicolinate + NADH + H(+) [RHEA:35323]
  (S)-2,3,4,5-tetrahydrodipicolinate + NADP(+) + H2O = (2S,4S)-4-hydroxy-2,3,4,5-tetrahydrodipicolinate + NADPH + H(+) [RHEA:35331]

Sub-pathway: DL-2,6-diaminopimelate from LL-2,6-diaminopimelate
Step 1 of 1: diaminopimelate epimerase (EC 5.1.1.7). Genes: dapF (DFQ12_3582, A0A420AYG4)
  (2S,6S)-2,6-diaminopimelate = meso-2,6-diaminopimelate [RHEA:15393]

Sub-pathway: L-lysine from DL-2,6-diaminopimelate
Step 1 of 1: diaminopimelate decarboxylase (EC 4.1.1.20). Genes: lysA (DFQ12_4178, A0A420ARB2)
  meso-2,6-diaminopimelate + H(+) = L-lysine + CO2 [RHEA:15101]
